1241982.8 (emmamglass/ProbioticsAndWomensHealth), a genome-scale metabolic model of Chryseobacterium nakagawai: subsystems with one or two reactions
The model file names no subsystems; reactions are grouped by the subsystem or pathway that their identifiers have in BiGG, VMH, KEGG or MetaCyc, so a group may be only a fragment of its pathway.
Gene identifiers with a prefix, such as cnk:EG343_18885, appear to be sequence matches in KEGG and can belong to other species.

Carbon fixation in photosynthetic organisms
1. Transketolase, Putative (rxn31366_c), EC 2.2.1.1
   D-fructose-6-phosphate + Glyceraldehyde3-phosphate <-> D-Xylulose5-phosphate + D-Erythrose4-phosphate  (cytosol)
   Genes: cnk:EG343_18885 or cnk:EG343_05075 or cnk:EG343_18890
2. Sedoheptulose 1,7-Bisphosphate D-Glyceraldehyde-3-Phosphate-Lyase (rxn31868_c), EC 4.1.2.-, 4.1.2.13
   Glycerone-phosphate + D-Erythrose4-phosphate <-> Sedoheptulose 1,7-bisphosphate  (cytosol)
   Genes: cnk:EG343_14360

superpathway of cytosolic glycolysis (plants), pyruvate dehydrogenase and TCA cycle
1. 2-Oxoglutarate dehydrogenase complex (rxn17745_c), EC 1.2.1.M9, 1.2.4.2, 1.8.1.4
   NAD + CoA + 2-Oxoglutarate <-> Succinyl-CoA + NADH + CO2  (cytosol)
   Genes: cnk:EG343_02800 or cnk:EG343_02710 or cnk:EG343_23615 or cnk:EG343_05525 or cnk:EG343_05985 or cnk:EG343_03095 or cnk:EG343_02795

C5-Branched dibasic acid metabolism
1. Itaconate--CoA ligase (ADP-forming) (rxn30152_c), EC 6.2.1.5
   Itaconate + ATP + CoA <-> Itaconyl-CoA + ADP + Phosphate  (cytosol)
   Genes: cnk:EG343_09765 or chz:CHSO_3973

Biosynthesis of ansamycins
1. 1-deoxy-1-imino-D-erythrose 4-phosphate synthase (rxn38499_c), EC 2.2.1.1
   ribose-5-phosphate + Aminofructose 6-phosphate <-> Iminoerythrose 4-phosphate + Sedoheptulose7-phosphate  (cytosol)
   Genes: cnk:EG343_18885 or cnk:EG343_05075 or cnk:EG343_18890

L-lysine degradation VI
1. L-Lysine:2-oxoglutarate 6-aminotransferase (rxn00317_c), EC 2.6.1.36
   L-Lysine + 2-Oxoglutarate <-> 2-Aminoadipate 6-semialdehyde + L-Glutamate  (cytosol)
   Genes: cnk:EG343_00715

N-Glycan biosynthesis
1. GDPmannose:dolichyl-phosphate O-beta-D-mannosyltransferase (rxn05918_c), EC 2.4.1.83
   Dolichyl phosphate + H+ + GDP-mannose <-> Dolichyl phosphate D-mannose + GDP  (cytosol)
   Genes: nur:ATY38_02555 or cnk:EG343_15430 or dfe:Dfer_3842 or dalk:DSCA_11400 or bvo:Pan97_49090 or bsol:FSW04_22570

Phenylpropanoid biosynthesis
1. Beta-D-Glucosyl-2-Coumarinate Glucohydrolase (rxn33569_c), EC 3.2.1.21
   beta-D-Glucosyl-2-coumarinate + H2O <-> beta-D-Glucose + 2-Coumarinate  (cytosol)
   Genes: ceg:D0C16_11195 or lxy:O159_27230 or cnk:EG343_06255 or mfol:DXT68_14260 or cnk:EG343_04790 or cnk:EG343_00020 or salh:HMF8227_00894 or bis:DXK01_002960
2. S-Adenosyl-L-Methionine:Caffeoyl-Coa 3-O-Methyltransferase (rxn33703_c), EC 2.1.1.104
   5-Hydroxyferuloyl-CoA + S-Adenosyl-L-methionine <-> Sinapoyl-CoA + S-Adenosyl-homocysteine + H+  (cytosol)
   Genes: cnk:EG343_11725 or rca:Rcas_1933

Dioxin degradation
1. Salicylate Nadh Oxygen Oxidoreductase 1 Hydroxylating Decarboxylating (rxn31404_c), EC 1.14.13.1
   SALC + NADH + O2 + 2 H+ -> Catechol + H2O + NAD + CO2  (cytosol)
   Genes: afa:UZ73_10775 or clw:CLAC_01260

Polycyclic aromatic hydrocarbon degradation
1. 1-Hydroxy-2-Naphthoate,Nadh:Oxygen Oxidoreductase (2-Hydroxylating, Decarboxylating) (rxn03906_c), EC 1.14.13.1, 1.14.13.135
   1-Hydroxy-2-naphthoate + NADH + O2 + 2 H+ -> 1,2-Naphthalenediol + H2O + NAD + CO2  (cytosol)
   Genes: afa:UZ73_10775 or clw:CLAC_01260

Aminobenzoate degradation
1. rxn07541 (rxn07541_c), EC 1.7.1.-
   o-Nitrobenzoate + 2 NADPH + 2 H+ <-> o-Hydroxylaminobenzoate + H2O + 2 NADP  (cytosol)
   Genes: ag:BAF56676
2. Acylamide aminohydrolase (rxn03869_c), EC 3.5.1.4
   Benzamide + H2O -> Benzoate + NH3  (cytosol)
   Genes: lagg:B0E33_10030

fatty acid beta-oxidation II (peroxisome)
1. Acyl-Coa Oxidase (rxn35693_c), EC 1.3.3.6
   Hexanoyl-CoA + O2 -> (2E)-Hexenoyl-CoA + H2O2  (cytosol)
   Genes: bmb:BruAb1_1314 or eat:EAT1b_0815 or vhl:BME96_16960 or gaa:HX109_08920 or fnu:FN1424

Fluorobenzoate degradation
1. 5-fluoromuconolactone lactonohydrolase (rxn07908_c), EC 3.1.1.45
   5-Fluoromuconolactone + H2O <-> F- + 2 H+ + Maleylacetate  (cytosol)
   Genes: beb:AEM42_04085 or srub:C2R22_03425 or dpg:DESPIGER_0862 or thc:TCCBUS3UF1_17280 or llu:AKJ09_01258
2. 4-fluoromuconolactone lactonohydrolase (rxn07909_c), EC 3.1.1.45
   4-Fluoromuconolactone + H2O <-> 2 H+ + F- + Maleylacetate  (cytosol)
   Genes: beb:AEM42_04085 or srub:C2R22_03425 or dpg:DESPIGER_0862 or thc:TCCBUS3UF1_17280 or llu:AKJ09_01258

Toluene degradation
1. Dienelactone Hydrolase (rxn16084_c), EC 3.1.1.45
   2-Chloro-5-methyl-cis-dienelactone + H2O <-> 2-Chloro-5-methylmaleylacetate + H+  (cytosol)
   Genes: beb:AEM42_04085 or srub:C2R22_03425 or dpg:DESPIGER_0862 or thc:TCCBUS3UF1_17280 or llu:AKJ09_01258
2. Dienelactone Hydrolase (rxn16082_c), EC 3.1.1.45
   3-Chloro-2-methylmaleylacetate + H+ -> 3-Chloro-2-methyldienelactone + H2O  (cytosol)
   Genes: beb:AEM42_04085 or srub:C2R22_03425 or dpg:DESPIGER_0862 or thc:TCCBUS3UF1_17280 or llu:AKJ09_01258

molybdenum cofactor biosynthesis
1. Adenylyl-Molybdopterin:Molybdate Molybdate Transferase (Amp-Forming) (rxn16583_c), EC 2.10.1.1
   Molybdate + 5'-O-{[({[(5aR,8R,9aR)-2-amino-4-oxo-6-sulfanyl-7-sulfido-3,5,5a,8,9a,10-hexahydro-4H-pyrano[3,2-g]pteridin-8-yl]methoxy}phosphinato)oxy]phosphinato}adenosine + H+ <-> Mo-molybdopterin + H2O + AMP  (cytosol)
   Genes: iva:Isova_2221 or cnk:EG343_25195 or aai:AARI_04680 or bcon:NL30_23275

Penicillin and cephalosporin biosynthesis
1. Cephalosporin-C acetylhdrolase (rxn02196_c), EC 3.1.1.41
   Cephalosporin C + H2O <-> Deacetylcephalosporin C + Acetate + H+  (cytosol)
   Genes: dpd:Deipe_2130

pyruvate fermentation to acetate and lactate I
1. Pyruvate Dehydrogenase (rxn30418_c), EC 1.2.1.-, 1.2.1.M10, 1.2.4.1
   NAD + CoA + Pyruvate <-> NADH + CO2 + Acetyl-CoA  (cytosol)
   Genes: cnk:EG343_00230 or cnk:EG343_08970 or cnk:EG343_23615 or cnk:EG343_00225 or cnk:EG343_05525 or cnk:EG343_05985 or cnk:EG343_03095

Ether lipid metabolism
1. R07385 (rxn33140_c), EC 3.1.4.4
   Plasmenylethanolamine + H2O <-> 2-Acyl-1-(1-alkenyl)-sn-glycero-3-phosphate + H+ + Aminoethanol  (cytosol)
   Genes: cni:Calni_0883
2. Plasmenylethanolamine ethanolamine phosphohydrolase (rxn31520_c), EC 3.1.4.3
   H2O + Plasmenylethanolamine <-> 1-Alkenyl-2-acylglycerol + H+ + Phosphoethanolamine  (cytosol)
   Genes: cnk:EG343_12175 or mnr:ACZ75_02075

Retinol metabolism
1. Retinol Dehydrogenase (rxn32074_c), EC 1.1.1.1, 1.1.1.105
   Retinol + NAD <-> Retinal + NADH + H+  (cytosol)
   Genes: msal:DSM43276_04508 or bal:BACI_c34570 or cben:EG339_10530 or cnk:EG343_07560 or rpc:RPC_2974

Butirosin and neomycin biosynthesis
1. FMN reductase (rxn13939_c), EC 1.5.1.-, 1.5.1.29, 1.5.1.38
   NADPH + FMN + H+ <-> NADP + FMNH2  (cytosol)
   Genes: sci:B446_31610
2. FMNH2:NAD+ oxidoreductase (rxn03974_c), EC 1.5.1.-, 1.5.1.29, 1.5.1.39
   NAD + FMNH2 <-> NADH + FMN + H+  (cytosol)
   Genes: lga:LGAS_1750 or lje:BUE77_07800 or ljf:FI9785_1677

enterobacterial common antigen biosynthesis
1. Udp-N-Acetyl-D-Glucosamine:Undecaprenyl-Phosphate N-Acetyl-D-Glucosamine Phosphotransferase (rxn08040_c), EC 2.7.8.33
   Undecaprenylphosphate + UDP-N-acetylglucosamine <-> Undecaprenyl diphospho N-acetyl-glucosamine + UMP  (cytosol)
   Genes: ffa:FFWV33_16615 or gur:Gura_3046 or cnk:EG343_12290

Lipoic acid metabolism
1. octanoyl-[acp]:protein N6-octanoyltransferase (rxn07580_c), EC 2.3.1.181
   Apoprotein + Octanoyl-ACP <-> Protein N6-(octanoyl)lysine + H+ + ACP  (cytosol)
   Genes: bdo:EL88_08185 or pah:Poras_1205 or cnk:EG343_23050

Polyketide sugar unit biosynthesis
1. Dtdp-3-Amino-3,4,6-Trideoxy-D-Glucose:2-Oxoglutarate Aminotransferase (rxn04288_c), EC 2.6.1.-
   dTDP-3-oxo-4,6-dideoxy-D-glucose + L-Glutamate <-> dTDP-3-amino-3,4,6-trideoxy-D-glucose + 2-Oxoglutarate  (cytosol)
   Genes: ag:AAC68680
2. dTDP-4-amino-4,6-dideoxy-D-glucose:2-oxoglutarate aminotransferase (rxn01999_c), EC 2.6.1.33
   dTDP-4-amino-4,6-dideoxy-D-glucose + 2-Oxoglutarate <-> L-Glutamate + dTDP-4-oxo-6-deoxy-D-glucose  (cytosol)
   Genes: esh:C1N69_14925

Taurine and hypotaurine metabolism
1. Acetate Kinase (Ec:2.7.2.1) (rxn34299_c), EC 2.7.2.15
   ATP + Acetate <-> Acetylphosphate + ADP  (cytosol)
   Genes: achr:C2U31_11105
2. (5-L-Glutamyl)-Peptide:Taurine 5-Glutamyltransferase (rxn06025_c), EC 2.3.2.2
   Taurine + (5-L-Glutamyl)-peptide <-> 5-Glutamyl-taurine + Peptide  (cytosol)
   Genes: cnk:EG343_23185

cyanate degradation
1. Carbonic acid hydro-lyase (rxn37640_c), EC 4.2.1.1
   H+ + H2CO3 <-> H2O + CO2  (cytosol)
   Genes: cnk:EG343_15730 or scn:Solca_1877 or asip:AQUSIP_11000 or cnk:EG343_15745

superpathway of (Kdo)2-lipid A biosynthesis
1. D-Arabinose-5-Phosphate Aldose-Ketose-Isomerase (rxn32044_c), EC 5.3.1.13
   D-Ribulose5-phosphate <-> D-Arabinose5-phosphate  (cytosol)
   Genes: dpi:BN4_10898 or cnk:EG343_03135

Tetracycline biosynthesis
1. S-adenosyl-L-methionine:pretetramid C-methyltransferase (rxn16051_c), EC 2.1.1.-, 2.1.1.M31
   1,3,10,11,12-pentahydroxytetracene-2-carboxamide + S-Adenosyl-L-methionine -> 6-Methylpretetramide + S-Adenosyl-homocysteine + H+  (cytosol)
   Genes: bok:DM82_3836

Arachidonic acid metabolism
1. Glutathione: 15-HPETE oxidoreductase (rxn04841_c), EC 1.11.1.9
   15(S)-HPETE + 2 GSH -> Oxidized glutathione + 15(S)-HETE + H2O  (cytosol)
   Genes: pbq:C3V37_04215 or cnk:EG343_02290 or vdn:NCTC11831_01876
2. Glutathione: 5-HPETE oxidoreductase (rxn04840_c), EC 1.11.1.9
   5(S)-HPETE + 2 GSH -> 5-HETE + H2O + Oxidized glutathione  (cytosol)
   Genes: pbq:C3V37_04215 or cnk:EG343_02290 or vdn:NCTC11831_01876

beta-alanine biosynthesis II
1. Propionate--Coa Ligase (rxn28089_c), EC 6.2.1.1, 6.2.1.17
   ATP + CoA + Propionate -> PPi + AMP + H+ + Propionyl-CoA  (cytosol)
   Genes: cnk:EG343_23785 or cnk:EG343_23780

Kdo transfer to lipid IVA III (Chlamydia)
1. Cmp-3-Deoxy-D-Manno-Oct-2-Ulosonate:(Kdo)2-Lipid Iva 3-Deoxy-D-Manno-Oct-2-Ulosonate Transferase [(2->8) Glycosidic Bond-Forming] (rxn16607_c), EC 2.4.99.14
   CMP-KDO + kdo2-lipid iva <-> Kdo3-lipid IVA + CMP + H+  (cytosol)
   Genes: cnk:EG343_11710

Xylene degradation
1. 4-Methylcatechol:oxygen 2,3-oxidoreductase(decyclizing) (rxn03607_c), EC 1.13.11.2
   O2 + 4-Methylcatechol -> 2-Hydroxy-5-methyl-cis,cis-muconic semialdehyde + H+  (cytosol)
   Genes: sdj:NCTC13534_00262
2. 3-Methylcatechol:oxygen 2,3-oxidoreductase(decyclizing) (rxn02861_c), EC 1.13.11.2
   O2 + 3-Methylcatechol -> 2-Hydroxy-6-oxo-hept-2,4-dienoate + H+  (cytosol)
   Genes: sdj:NCTC13534_00262

base-degraded thiamine salvage
1. 4-amino-5-aminomethyl-2-methylpyrimidine aminohydrolase (rxn16839_c), EC 3.5.99.2
   NH3 + Toxopyrimidine -> (4-amino-2-methylpyrimidin-5-yl)methanaminium + H2O + H+  (cytosol)
   Genes: cnk:EG343_19060

Puromycin biosynthesis
1. R05677 (rxn25582_c)
   N-Acetylpuromycin + H2O <-> Puromycin + Acetate  (cytosol)
   Genes: ag:CAA63158

lactose degradation II
1. 3-Ketolactose Hydrolase (rxn38162_c), EC 3.2.1.23
   3-Ketolactose + H2O <-> 3-Keto-beta-D-galactose + beta-D-Glucose  (cytosol)
   Genes: mbas:ALGA_0699 or alus:STSP2_02529 or lrs:PX52LOC_03356

unsaturated, even numbered fatty acid beta-oxidation
1. Atech2 (rxn32636_c), EC 4.2.1.119, 4.2.1.17, 4.2.1.55
   3-Hydroxybutanoyl-CoA <-> H2O + Crotonyl-CoA  (cytosol)
   Genes: lyg:C1N55_15560

superpathway of seleno-compound metabolism
1. O3-Acetyl-L-serine acetate-lyase (adding hydrogen sulfide) (rxn35480_c), EC 2.5.1.47
   O-Acetyl-L-serine + Selenide <-> Acetate + Selenocysteine  (cytosol)
   Genes: pfla:Pflav_073950 or cnk:EG343_01820

Ethylbenzene degradation
1. R05506 (rxn33363_c), EC 2.3.1.-, 2.3.1.16
   Benzoyl acetyl-CoA + CoA <-> Benzoyl-CoA + Acetyl-CoA  (cytosol)
   Genes: cnk:EG343_00535 or cnk:EG343_17160

acetyl-CoA fermentation to butanoate II
1. (S)-3-Hydroxybutanoyl-CoA:NADP+ oxidoreductase (rxn03861_c), EC 1.1.1.157, 1.1.1.36
   3-Hydroxybutanoyl-CoA + NADP <-> NADPH + H+ + Acetoacetyl-CoA  (cytosol)
   Genes: cnk:EG343_04635 or cnk:EG343_17145

patulin biosynthesis
1. Acyl-Coa:Malonyl-Coa C-Acyltransferase (Decarboxylating, Oxoacyl-Reducing, Thioester-Hydrolysing And Cyclizing) (rxn07218_c), EC 2.3.1.165
   NADPH + Acetyl-CoA + 3 H+ + 3 Malonyl-CoA -> 6-Methylsalicylate + H2O + NADP + 4 CoA + 3 CO2  (cytosol)
   Genes: ag:AAZ77673

Glycosphingolipid biosynthesis - ganglio series
1. N-Acetyl-D-galactosaminyl-(N-acetylneuraminyl)-D-galactosyl-D- glucosylceramide N-acetylhexosaminohydrolase (rxn15478_c), EC 3.2.1.52
   GM2 + H2O <-> N-Acetyl-beta-D-galactosamine + GM3  (cytosol)
   Genes: cnk:EG343_22780 or gdj:Gdia_1396 or mro:MROS_1591

nylon-6 oligomer degradation
1. N-(6-Aminohexanoyl)-6-aminohexanoate amidohydrolase (rxn00044_c), EC 3.5.1.46
   N-(6-Aminohexanoyl)-6-aminohexanoate + H2O <-> 2 Epsilcapramine  (cytosol)
   Genes: ag:BAA05087

Biosynthesis of siderophore group nonribosomal peptides
1. Isochorismate pyruvate-hydrolase (rxn02177_c), EC 3.3.2.1
   H2O + Isochorismate <-> 2,3-Dihydroxy-2,3-dihydrobenzoate + Pyruvate  (cytosol)
   Genes: thp:BG95_01290

Biosynthesis of type II polyketide products
1. R09354 (rxn16195_c)
   Plicamycin -> 4'-keto-mithramycin + 2 H+  (cytosol)
   Genes: ag:CAK50787

iron reduction and absorption
1. RXN-9458.ce (rxn25583_c)
   2 Fe2+ [extracellular] <-> 2 Fe2+ [cytosol]

capsaicin biosynthesis
1. RXN-8926 (rxn25238_c)
   Isobutyryl-CoA + 3 H2O + H+ + 2 Malonyl-acyl-carrierprotein- <-> (E)-8-methyl-6-nonenoate + 4 O2 + CoA + 2 ACP  (cytosol)
2. rxn41088_c
   9 NADPH + 8 H+ + Isobutyryl-CoA + 2 Malonyl-acyl-carrierprotein- <-> 5 H2O + 9 NADP + CoA + 2 ACP + (E)-8-methyl-6-nonenoate  (cytosol)

nitrogen fixation II (flavodoxin)
1. Reduced Flavodoxin:Dinitrogen Oxidoreductase (Atp-Hydrolysing) (rxn20288_c), EC 1.19.6.1
   6 Reduced-flavodoxins + H2O + ATP + 7 H+ + N2 <-> 6 Oxidized-flavodoxins + ADP + Phosphate + 2 NH3  (cytosol)

nitrite-dependent anaerobic methane oxidation
1. R09996 (rxn16842_c)
   2 NO <-> O2 + N2  (cytosol)

assimilatory sulfate reduction II
1. SULFITE-REDUCTASE-FERREDOXIN-RXN (rxn27266_c), EC 1.8.7.1
   3 H2O + H2S + 6 Oxidized-ferredoxins <-> 6 H+ + Sulfite + 6 Reduced-ferredoxins  (cytosol)

1,3-propanediol biosynthesis (engineered)
1. D-glucose transport in via proton symport (rxn05573_c)
   D-Glucose [extracellular] + H+ [extracellular] <-> D-Glucose [cytosol] + H+ [cytosol]